Organism: Flammeovirga agarivorans. Proteins placed by automatic annotation (unreviewed entries).

Sub-pathway: CDP-diacylglycerol from sn-glycerol 3-phosphate
Step 3 of 3: phosphatidate cytidylyltransferase (EC 2.7.7.41). Genes: HGP29_18605 (A0A7X8SN41)
  a 1,2-diacyl-sn-glycero-3-phosphate + CTP + H(+) = a CDP-1,2-diacyl-sn-glycerol + diphosphate [RHEA:16229]

Pathway: CDP-diacylglycerol biosynthesis (phospholipid metabolism) in Flammeovirga agarivorans.
